A KEGG organism pathway
Organism: Marinitoga piezophila (Prokaryotes > Bacteria > Thermotogota > Marinitoga)
The steps and any description are KEGG's general ones. This genome's genes are matched to them by orthology.

Genes
  Marpi_1036: endonuclease III [K10773; EC 3.2.2.-, 4.2.99.18]
  Marpi_0946: uracil-DNA glycosylase, family 4 [K21929; EC 3.2.2.27]
  Marpi_0467: exodeoxyribonuclease III [K01142; EC 3.1.11.2]
  Marpi_1275: apurinic endonuclease APN1 [K01151; EC 3.1.21.2]
  Marpi_0094: DNA polymerase I [K02335; EC 2.7.7.7]
  Marpi_0987: single-stranded-DNA-specific exonuclease RecJ [K07462; EC 3.1.-.-]
  Marpi_0231: DNA ligase, NAD-dependent [K01972; EC 6.5.1.2]

The pathway described above: Base excision repair - Marinitoga piezophila
KEGG pathway mpz03410
Class: Genetic Information Processing > Replication and repair

Base excision repair (BER) is the predominant DNA damage repair pathway for the processing of small base lesions, derived from oxidation and alkylation damages. BER is normally defined as DNA repair initiated by lesion-specific DNA glycosylases and completed by either of the two sub-pathways: short-patch BER where only one nucleotide is replaced and long-patch BER where 2-13 nucleotides are replaced. Each sub-pathway of BER relies on the formation of protein complexes that assemble at the site of the DNA lesion and facilitate repair in a coordinated fashion. This process of complex formation appears to provide an increase in specificity and efficiency to the BER pathway, thereby facilitating the maintenance of genome integrity by preventing the accumulation of highly toxic repair intermediates.
